Glutathione metabolism - Alicyclobacillus dauci
KEGG pathway adau00480
Organism: Alicyclobacillus dauci (Prokaryotes > Bacteria > Bacilli > Alicyclobacillus)
The steps and any description are KEGG's general ones. This genome's genes are matched to them by orthology.
Class: Metabolism > Metabolism of other amino acids

Reactions
- 5-Oxoproline => L-Glutamate. ATP + 5-Oxoproline + 2 H2O <=> ADP + Orthophosphate + L-Glutamate (R00251, EC 3.5.2.9). Catalysed by 5-oxoprolinase (ATP-hydrolysing) subunit A: NZD86_09925.
- Glutathione => Glutathione disulfide. Hydrogen peroxide + 2 Glutathione <=> Glutathione disulfide + 2 H2O (R00274, EC 1.11.1.9). Catalysed by glutathione peroxidase: NZD86_04710.
- Glutathione => Cys-Gly + L-Glutamate. Glutathione + H2O <=> Cys-Gly + L-Glutamate (R00494, EC 3.4.19.13). Catalysed by gamma-glutamyltranspeptidase / glutathione hydrolase: NZD86_01545.
- Glutathione + L-Amino acid => (5-L-Glutamyl)-L-amino acid + Cys-Gly. Glutathione + L-Amino acid <=> Cys-Gly + (5-L-Glutamyl)-L-amino acid (R01262, EC 2.3.2.2). Catalysed by gamma-glutamyltranspeptidase / glutathione hydrolase: NZD86_01545.
- R-S-Glutathione => R-S-Cysteinylglycine + L-Glutamate. R-S-Glutathione + H2O <=> R-S-Cysteinylglycine + L-Glutamate (R03916, EC 2.3.2.2). Catalysed by gamma-glutamyltranspeptidase / glutathione hydrolase: NZD86_01545.
- NADP+ => NADPH. Isocitrate + NADP+ <=> 2-Oxoglutarate + CO2 + NADPH + H+ (R00267, EC 1.1.1.42). Catalysed by isocitrate dehydrogenase: icd (NZD86_05500).
- NADP+ => NADPH. 6-Phospho-D-gluconate + NADP+ <=> D-Ribulose 5-phosphate + CO2 + NADPH + H+ (R01528, EC 1.1.1.44). Catalysed by 6-phosphogluconate dehydrogenase: gnd (NZD86_10605), gnd (NZD86_22585).
- NADP+ => NADPH. beta-D-Glucose 6-phosphate + NADP+ <=> D-Glucono-1,5-lactone 6-phosphate + NADPH + H+ (R02736, EC 1.1.1.363, 1.1.1.49). Catalysed by glucose-6-phosphate 1-dehydrogenase: zwf (NZD86_04165), zwf (NZD86_10610).
- Putrescine => Spermidine. S-Adenosylmethioninamine + Putrescine <=> 5'-Methylthioadenosine + Spermidine (R01920, EC 2.5.1.16). Catalysed by spermidine synthase: speE (NZD86_22505).
- Cadaverine => Aminopropylcadaverine. S-Adenosylmethioninamine + Cadaverine <=> 5'-Methylthioadenosine + Aminopropylcadaverine (R08359, EC 2.5.1.16). Catalysed by spermidine synthase: speE.

Compounds on the reference map, across all species
NADPH; NADP+; Acetyl-CoA; L-Glutamate; Glycine; Glutathione; Ascorbate; L-Ornithine; L-Cysteine; Glutathione disulfide; Putrescine; L-Amino acid; Spermidine; gamma-L-Glutamyl-L-cysteine; Spermine; RX; Cys-Gly; Cadaverine; 5-Oxoproline; Trypanothione; R-S-Glutathione; Trypanothione disulfide; Bis-gamma-glutamylcystine; (5-L-Glutamyl)-L-amino acid; Dehydroascorbate; S-Substituted L-cysteine; S-Substituted N-acetyl-L-cysteine; R-S-Cysteinylglycine; Glutathionylspermidine; Glutathionylspermine; Bis(glutathionyl)spermine; Bis(glutathionyl)spermine disulfide; Aminopropylcadaverine; Glutathionylaminopropylcadaverine; Homotrypanothione; Homotrypanothione disulfide; Tryparedoxin; Tryparedoxin disulfide

Related pathways
- Arginine biosynthesis; Alanine, aspartate and glutamate metabolism; Cysteine and methionine metabolism; Taurine and hypotaurine metabolism; Cyanoamino acid metabolism
